A KEGG organism pathway
Organism: Thermotoga maritima MSB8 (Prokaryotes > Bacteria > Thermotogota > Thermotoga)
Projected from a reference pathway through KEGG orthologs, so not all of it need apply to this organism.

Reaction sequence 1
1) D-Galactose <=> alpha-D-Galactose (R10619, EC 5.1.3.3). Catalysed by aldose 1-epimerase: Tmari_0280.
2) alpha-D-Galactose => alpha-D-Galactose 1-phosphate. ATP + alpha-D-Galactose <=> ADP + alpha-D-Galactose 1-phosphate (R01092, EC 2.7.1.6). Catalysed by galactokinase: Tmari_1197.
3) alpha-D-Galactose 1-phosphate + UDP-glucose <=> UDP-alpha-D-galactose + D-Glucose 1-phosphate. UDP-glucose + alpha-D-Galactose 1-phosphate <=> D-Glucose 1-phosphate + UDP-alpha-D-galactose (R00955, EC 2.7.7.12). Catalysed by UDPglucose--hexose-1-phosphate uridylyltransferase: Tmari_1198, Tmari_0898.
4) UDP-alpha-D-galactose <=> UDP-glucose. UDP-glucose <=> UDP-alpha-D-galactose (R00291, EC 5.1.3.2). Catalysed by UDP-glucose 4-epimerase: Tmari_0505.

Further reactions
* D-Tagatose 6-phosphate <=> D-Tagatose 1,6-bisphosphate. D-Tagatose 6-phosphate + ATP <=> D-Tagatose 1,6-bisphosphate + ADP (R03236, EC 2.7.1.11). Catalysed by 6-phosphofructokinase 1: Tmari_0207; ATP-dependent phosphofructokinase / diphosphate-dependent phosphofructokinase: Tmari_0287.
* D-Tagatose 6-phosphate <=> D-Tagatose 1,6-bisphosphate. CTP + D-Tagatose 6-phosphate <=> CDP + D-Tagatose 1,6-bisphosphate (R03237, EC 2.7.1.11). Catalysed by 6-phosphofructokinase 1: Tmari_0207.
* D-Tagatose 6-phosphate <=> D-Tagatose 1,6-bisphosphate. UTP + D-Tagatose 6-phosphate <=> UDP + D-Tagatose 1,6-bisphosphate (R03238, EC 2.7.1.11). Catalysed by 6-phosphofructokinase 1: Tmari_0207.
* D-Tagatose 6-phosphate <=> D-Tagatose 1,6-bisphosphate. ITP + D-Tagatose 6-phosphate <=> IDP + D-Tagatose 1,6-bisphosphate (R03239, EC 2.7.1.11). Catalysed by 6-phosphofructokinase 1: Tmari_0207.
* Lactose => alpha-D-Glucose + D-Galactose. Lactose + H2O <=> alpha-D-Glucose + D-Galactose (R01678, EC 3.2.1.23). Catalysed by beta-galactosidase: Tmari_1200.
* alpha-D-Glucose <=> alpha-D-Glucose 6-phosphate. ATP + alpha-D-Glucose <=> ADP + alpha-D-Glucose 6-phosphate (R01786, EC 2.7.1.2). Catalysed by glucokinase: Tmari_1477.
* Galactan => D-Galactose. Galactan + H2O <=> D-Galactose + Galactan (R01105, EC 3.2.1.23). Catalysed by beta-galactosidase: Tmari_1200; beta-galactosidase: Tmari_0308, Tmari_1202.
* alpha-D-Galactosyl-(1->3)-1D-myo-inositol <=> D-Galactose + myo-Inositol. alpha-D-Galactosyl-(1->3)-1D-myo-inositol + H2O <=> myo-Inositol + D-Galactose (R01194, EC 3.2.1.22). Catalysed by alpha-galactosidase: Tmari_1199.
* Raffinose => Sucrose. Raffinose + H2O <=> D-Galactose + Sucrose (R01103, EC 3.2.1.22). Catalysed by alpha-galactosidase: Tmari_1199.
* Sucrose => D-Glucose + D-Fructose. Sucrose + H2O <=> D-Fructose + D-Glucose (R00801, EC 3.2.1.26). Catalysed by beta-fructofuranosidase: Tmari_1420.
* Raffinose => Melibiose. Raffinose + H2O <=> Melibiose + D-Fructose (R02410, EC 3.2.1.26). Catalysed by beta-fructofuranosidase: Tmari_1420.
* Melibiose => D-Galactose + D-Glucose. Melibiose + H2O <=> D-Galactose + D-Glucose (R01101, EC 3.2.1.22). Catalysed by alpha-galactosidase: Tmari_1199.
* Stachyose => D-Galactose + Raffinose. Stachyose + H2O <=> Raffinose + D-Galactose (R03634, EC 3.2.1.22). Catalysed by alpha-galactosidase: Tmari_1199.
* Stachyose => D-Gal alpha 1->6D-Gal alpha 1->6D-Glucose. Stachyose + H2O <=> D-Gal alpha 1->6D-Gal alpha 1->6D-Glucose + D-Fructose (R03635, EC 3.2.1.26). Catalysed by beta-fructofuranosidase: Tmari_1420.
* D-Gal alpha 1->6D-Gal alpha 1->6D-Glucose => Melibiose + D-Galactose. D-Gal alpha 1->6D-Gal alpha 1->6D-Glucose + H2O <=> D-Galactose + Melibiose (R05549, EC 3.2.1.22). Catalysed by alpha-galactosidase: Tmari_1199.
* 3-beta-D-Galactosyl-sn-glycerol <=> Glycerol + D-Galactose. 3-beta-D-Galactosyl-sn-glycerol + H2O <=> D-Galactose + Glycerol (R01104, EC 3.2.1.22). Catalysed by alpha-galactosidase: Tmari_1199.
* Epimelibiose <=> D-Mannose + D-Galactose. Epimelibiose + H2O <=> D-Mannose + D-Galactose (R01329, EC 3.2.1.22). Catalysed by alpha-galactosidase: Tmari_1199.
* Melibiitol <=> D-Sorbitol + D-Galactose. Melibiitol + H2O <=> D-Sorbitol + D-Galactose (R02926, EC 3.2.1.22). Catalysed by alpha-galactosidase: Tmari_1199.

The pathway described above: Galactose metabolism - Thermotoga maritima MSB8
KEGG pathway tmm00052
Class: Metabolism > Carbohydrate metabolism

Modules complete in this genome
* Galactose degradation, Leloir pathway, galactose => alpha-D-glucose-1P (M00632)
* UDP-Gal biosynthesis, Gal => UDP-Gal (M00554)
